A KEGG organism pathway
Organism: Pseudomonas hefeiensis (Prokaryotes > Bacteria > other Gammaproteobacteria > Pseudomonas)
Derived from the reference map by orthology, which does not show that the pathway is active here.

[Reactions]
- 2,3-Dihydroxybenzoate => Enterochelin. 6 ATP + 3 2,3-Dihydroxybenzoate + 3 L-Serine <=> Enterochelin + 6 AMP + 6 Diphosphate (R07644, EC 6.3.2.14). Catalysed by enterobactin synthetase component D / holo-[acyl-carrier protein] synthase: PSH57_06870.
- Isochorismate => Salicylate. Isochorismate <=> Salicylate + Pyruvate (R06602, EC 4.2.99.21). Catalysed by isochorismate pyruvate lyase: PSH57_16405.

[Other genes on the map]
- /: holo-[acyl-carrier protein] synthase [EC:6.3.2.14 2.7.8.7]

The pathway described above: Biosynthesis of siderophore group nonribosomal peptides - Pseudomonas hefeiensis
KEGG pathway phef01053
Class: Metabolism > Metabolism of terpenoids and polyketides
